D-alanine biosynthesis in Treponema bryantii

Class: Amino-acid biosynthesis. Proteins placed by automatic annotation (unreviewed entries).

Sub-pathway: D-alanine from L-alanine
Step 1 of 1: alanine racemase (EC 5.1.1.1). Genes: SAMN04487977_101379 (A0A1H9AKY8), SAMN04487977_102319 (A0A1H9CWR4), SAMN04487775_104190 (A0A1I3KBU3)
  L-alanine = D-alanine [RHEA:20249]
